A KEGG organism pathway
Organism: Haliaeetus leucocephalus (bald eagle) (Eukaryotes > Animals > Birds > Accipitriformes)
Derived from the reference map by orthology, which does not show that the pathway is active here.
Only part of this genome's gene assignments is listed here.

Genes
* UBE2R2 (104827840): ubiquitin-conjugating enzyme E2 R [K02207; EC 2.3.2.23]
* CDC34 (104829078): ubiquitin-conjugating enzyme E2 R [K02207; EC 2.3.2.23]
* UBA52 (104829143): ubiquitin-large subunit ribosomal protein L40e [K02927]
* RPS27A (104836333): ubiquitin-small subunit ribosomal protein S27Ae [K02977]
* TRAF6 (104843213): TNF receptor-associated factor 6 [K03175; EC 2.3.2.27]
* UBA7 (104828133): ubiquitin-activating enzyme E1 [K03178; EC 6.2.1.45]
* UBA1 (104835258): ubiquitin-activating enzyme E1 [K03178; EC 6.2.1.45]
* CUL1 (104828374): cullin 1 [K03347]
* ANAPC1 (104836348): anaphase-promoting complex subunit 1 [K03348]
* ANAPC2 (104834059): anaphase-promoting complex subunit 2 [K03349]
* CDC27 (104827988): anaphase-promoting complex subunit 3 [K03350]
* ANAPC4 (104837618): anaphase-promoting complex subunit 4 [K03351]
* ANAPC5 (104840897): anaphase-promoting complex subunit 5 [K03352]
* CDC16 (104836893): anaphase-promoting complex subunit 6 [K03353]
* ANAPC7 (104840904): anaphase-promoting complex subunit 7 [K03354]
* CDC23 (104838812): anaphase-promoting complex subunit 8 [K03355]
* ANAPC10 (104837093): anaphase-promoting complex subunit 10 [K03357]
* ANAPC11 (104832115): anaphase-promoting complex subunit 11 [K03358]
* CDC26 (104833993): anaphase-promoting complex subunit 12 [K03359]
* BTRC (104830115): F-box and WD-40 domain protein 1/11 [K03362]
* FBXW11 (104839044): F-box and WD-40 domain protein 1/11 [K03362]
* CDC20 (104841086): cell division cycle 20, cofactor of APC complex [K03363]
* FZR1 (104839700): cell division cycle 20-like protein 1, cofactor of APC complex [K03364]
* RBX1 (104829039): E3 ubiquitin-protein ligase RBX1 [K03868; EC 2.3.2.32]
* CUL3 (104832227): cullin 3 [K03869]
* CUL2 (104842779): cullin 2 [K03870]
* VHL (104835236): von Hippel-Lindau disease tumor supressor [K03871]
* ELOC (104837022): elongin-C [K03872]
* ELOB (104829346): elongin-B [K03873]
* SKP2 (104830611): F-box and leucine-rich repeat protein 1 (S-phase kinase-associated protein 2) [K03875]
* MAP3K1 (104839945): mitogen-activated protein kinase kinase kinase 1 [K04416; EC 2.7.11.25]
* SIAH1 (104842591): E3 ubiquitin-protein ligase SIAH1 [K04506; EC 2.3.2.27]
* 104832084: ubiquitin-conjugating enzyme E2 L3 [K04552; EC 2.3.2.23]
* UBE2L3 (104840599): ubiquitin-conjugating enzyme E2 L3 [K04552; EC 2.3.2.23]
* UBE2J2 (104837933): ubiquitin-conjugating enzyme E2 J2 [K04554; EC 2.3.2.23]
* UBE2G2 (104827895): ubiquitin-conjugating enzyme E2 G2 [K04555; EC 2.3.2.23]
* PRKN (104842281): parkin [K04556; EC 2.3.2.31]
* UBE2K (104836097): ubiquitin-conjugating enzyme (huntingtin interacting protein 2) [K04649; EC 2.3.2.23]
* SMURF1 (104833583): E3 ubiquitin ligase SMURF1/2 [K04678; EC 2.3.2.26]
* SMURF2 (104838727): E3 ubiquitin ligase SMURF1/2 [K04678; EC 2.3.2.26]
* SOCS1 (104838615): suppressor of cytokine signaling 1 [K04694]
* SOCS3 (104832107): suppressor of cytokine signaling 3 [K04696]
* PIAS1 (104834623): E3 SUMO-protein ligase PIAS1 [K04706; EC 2.3.2.-]
* CBL (104840490): E3 ubiquitin-protein ligase CBL [K04707; EC 2.3.2.27]
* XIAP (104832679): E3 ubiquitin-protein ligase XIAP [K04725; EC 2.3.2.27]
* WWP2 (104839313): NEDD4-like E3 ubiquitin-protein ligase WWP2 [K05630; EC 2.3.2.26]
* ITCH (104841988): E3 ubiquitin-protein ligase Itchy [K05632; EC 2.3.2.26]
* WWP1 (104832148): NEDD4-like E3 ubiquitin-protein ligase WWP1 [K05633; EC 2.3.2.26]
* MDM2 (104828224): E3 ubiquitin-protein ligase Mdm2 [K06643; EC 2.3.2.27]
* UBE2C (104833157): ubiquitin-conjugating enzyme E2 C [K06688; EC 2.3.2.23]
* UBE2D2 (104830813): ubiquitin-conjugating enzyme E2 D [K06689; EC 2.3.2.23]
* UBE2D1 (104839550): ubiquitin-conjugating enzyme E2 D [K06689; EC 2.3.2.23]
* UBE2D3 (104843324): ubiquitin-conjugating enzyme E2 D [K06689; EC 2.3.2.23]
* RHOBTB2 (104828838): Rho-related BTB domain-containing protein 1/2 [K07868]
* RHOBTB1 (104831965): Rho-related BTB domain-containing protein 1/2 [K07868]
* 104832350: Rho-related BTB domain-containing protein 1/2 [K07868]
* MID1 (104840571): midline 1 [K08285; EC 2.3.2.27]
* UBB (104835618): ubiquitin B/C [K08770]
* STUB1 (104831440): STIP1 homology and U-box containing protein 1 [K09561; EC 2.3.2.27]
* 104834683: protein PML-like [K10054; EC 2.3.2.-]
* FBXO2 (104837893): F-box protein 2 [K10099]
* DDB2 (104839698): DNA damage-binding protein 2 [K10140]
* COP1 (104839994): E3 ubiquitin-protein ligase RFWD2 [K10143; EC 2.3.2.27]
* RCHY1 (104836790): RING finger and CHY zinc finger domain-containing protein 1 [K10144; EC 2.3.2.27]
* RRP8 (104837528): F-box and WD-40 domain protein 7 [K10260]
* FBXW7 (104843282): F-box and WD-40 domain protein 7 [K10260]
* FBXW8 (104836811): F-box and WD-40 domain protein 8 [K10264]
* FBXO4 (104843087): F-box protein 4 [K10291]
* KLHL13 (104834848): kelch-like protein 9/13 [K10447]
* ERCC8 (104839936): DNA excision repair protein ERCC-8 [K10570]
* DET1 (104834562): de-etiolated-1 [K10571]
* UBE2A (104832778): ubiquitin-conjugating enzyme E2 A [K10573; EC 2.3.2.23]
* UBE2B (104838852): ubiquitin-conjugating enzyme E2 B [K10574; EC 2.3.2.23]
* UBE2G1 (104835495): ubiquitin-conjugating enzyme E2 G1 [K10575; EC 2.3.2.23]
* UBE2H (104840251): ubiquitin-conjugating enzyme E2 H [K10576; EC 2.3.2.23]
* UBE2I (104833678): ubiquitin-conjugating enzyme E2 I [K10577]
* UBE2J1 (104830627): ubiquitin-conjugating enzyme E2 J1 [K10578; EC 2.3.2.23]
* UBE2M (104833790): ubiquitin-conjugating enzyme E2 M [K10579; EC 2.3.2.34]
* UBE2N (104828282): ubiquitin-conjugating enzyme E2 N [K10580; EC 2.3.2.23]
* UBE2O (104839202): ubiquitin-conjugating enzyme E2 O [K10581; EC 2.3.2.24]
* UBE2Q1 (104829728): ubiquitin-conjugating enzyme E2 Q [K10582; EC 2.3.2.23]
* UBE2QL1 (104834251): ubiquitin-conjugating enzyme E2 Q [K10582; EC 2.3.2.23]
* UBE2Q2 (104834696): ubiquitin-conjugating enzyme E2 Q [K10582; EC 2.3.2.23]
* UBE2Z (104842863): ubiquitin-conjugating enzyme E2 Z [K10585; EC 2.3.2.23]
* BIRC6 (104840346): baculoviral IAP repeat-containing protein 6 (apollon) [K10586; EC 2.3.2.23]
* UBE3A (104836950): ubiquitin-protein ligase E3 A [K10587; EC 2.3.2.26]
* UBE3B (104840833): ubiquitin-protein ligase E3 B [K10588; EC 2.3.2.26]
* UBE3C (104843091): ubiquitin-protein ligase E3 C [K10589; EC 2.3.2.26]
* TRIP12 (104832242): E3 ubiquitin-protein ligase TRIP12 [K10590; EC 2.3.2.26]
* NEDD4 (104834466): E3 ubiquitin-protein ligase NEDD4 [K10591; EC 2.3.2.26]
* HUWE1 (104834321): E3 ubiquitin-protein ligase HUWE1 [K10592; EC 2.3.2.26]
* UBR5 (104837717): E3 ubiquitin-protein ligase EDD1 [K10593; EC 2.3.2.26]
* 104839887: E3 ubiquitin-protein ligase HERC2 [K10595; EC 2.3.2.26]
* UBE4A (104836375): ubiquitin conjugation factor E4 A [K10596; EC 2.3.2.27]
* UBE4B (104837909): ubiquitin conjugation factor E4 B [K10597; EC 2.3.2.27]
* PPIL2 (104840606): peptidyl-prolyl cis-trans isomerase-like 2 [K10598; EC 5.2.1.8]
* PRPF19 (104829795): pre-mRNA-processing factor 19 [K10599; EC 2.3.2.27]
* UBOX5 (104840079): U-box domain-containing protein 5 [K10600; EC 2.3.2.27]
* SYVN1 (104833770): E3 ubiquitin-protein ligase synoviolin [K10601; EC 2.3.2.27]
* NHLRC1 (104835274): E3 ubiquitin-protein ligase NHLRC1 [K10602; EC 2.3.2.27]
* AIRE (104827917): autoimmune regulator [K10603]
* MGRN1 (104838576): E3 ubiquitin-protein ligase MGRN1 [K10604; EC 2.3.2.27]
* BRCA1 (104842963): breast cancer type 1 susceptibility protein [K10605; EC 2.3.2.27]
* FANCL (104836324): E3 ubiquitin-protein ligase FANCL [K10606; EC 2.3.2.27]
* TRIM32 (104833959): tripartite motif-containing protein 32 [K10607; EC 2.3.2.27]
* TRIM37 (104835649): tripartite motif-containing protein 37 [K10608; EC 2.3.2.27]
* CUL4B (104832672): cullin 4 [K10609]
* CUL4A (104836882): cullin 4 [K10609]
* DDB1 (104829799): DNA damage-binding protein 1 [K10610]
* RNF7 (104832248): RING-box protein 2 [K10611]
* CUL5 (104834918): cullin 5 [K10612]
* HERC3 (104843296): E3 ubiquitin-protein ligase HERC3 [K10614; EC 2.3.2.26]
* HERC4 (104839599): E3 ubiquitin-protein ligase HERC4 [K10615; EC 2.3.2.26]
* SAE1 (104831512): ubiquitin-like 1-activating enzyme E1 A [K10684; EC 6.2.1.45]
* UBA2 (104842726): ubiquitin-like 1-activating enzyme E1 B [K10685; EC 6.2.1.45]
* UBA3 (104833813): NEDD8-activating enzyme E1 [K10686; EC 6.2.1.64]
* UBE2F (104838249): ubiquitin-conjugating enzyme E2 F [K10687; EC 2.3.2.34]
* UBE2W (104837024): ubiquitin-conjugating enzyme E2 W [K10688; EC 2.3.2.23, 2.3.2.25]
* UBA6 (104843367): ubiquitin-activating enzyme E1-like protein 2 [K10699; EC 6.2.1.45]
* ANAPC13 (104827867): anaphase-promoting complex subunit 13 [K12456]
* NEDD4L (104841401): E3 ubiquitin-protein ligase NEDD4-like [K13305; EC 2.3.2.26]
* BIRC2 (104838455): baculoviral IAP repeat-containing protein 2/3 [K16060]
* BIRC7 (104833029): baculoviral IAP repeat-containing protein 7/8 [K16061]
* PIAS2 (104841370): E3 SUMO-protein ligase PIAS2 [K16063; EC 2.3.2.-]
* PIAS3 (104830536): E3 SUMO-protein ligase PIAS3 [K16064; EC 2.3.2.-]
* PIAS4 (104828539): E3 SUMO-protein ligase PIAS4 [K16065; EC 2.3.2.27]
* UBE2E3 (104830693): ubiquitin-conjugating enzyme E2 E [K20217; EC 2.3.2.23]
* UBE2E1 (104842198): ubiquitin-conjugating enzyme E2 E [K20217; EC 2.3.2.23]
* UBE2E2 (104842199): ubiquitin-conjugating enzyme E2 E [K20217; EC 2.3.2.23]
* CBLB (104831628): E3 ubiquitin-protein ligase CBL-B [K22517; EC 2.3.2.27]
* ANAPC15 (104837564): anaphase-promoting complex subunit 15 [K25228]
* ANAPC16 (104839563): anaphase-promoting complex subunit 16 [K25229]

Name of this pathway: Ubiquitin mediated proteolysis - Haliaeetus leucocephalus (bald eagle)
KEGG pathway hle04120
Class: Genetic Information Processing > Folding, sorting and degradation
